Tslp
Organism: Mus musculus (translated from human by orthology)
Modification: phosphorylation
Evidence: text mining, prediction, high-throughput screens or automatic expansion of pathway diagrams; not curated as such by hand; the effect may be indirect
Protein name: Thymic stromal lymphopoietin

Proteins and sites reported downstream:
Stat3: Tyr704 [Sparser; PMID 31885639]; Tyr705 [Sparser; PMID 31885639]